Peptidoglycan biosynthesis in Prodigiosinella confusarubida

Class: Cell wall biogenesis. Proteins placed by automatic annotation (unreviewed entries).

Member: D-alanine--D-alanine ligase (EC 6.3.2.4). Genes: ddl (Ser39006_021325, A0A2I5TC04), ddl (Ser39006_006175, A0A2I5TGQ1)
  2 D-alanine + ATP = D-alanyl-D-alanine + ADP + phosphate + H(+) [RHEA:11224]
Member: UDP-N-acetylmuramate dehydrogenase (EC 1.3.1.98). Genes: murB (Ser39006_002425, A0A2I5TQ62)
  UDP-N-acetyl-alpha-D-muramate + NADP(+) = UDP-N-acetyl-3-O-(1-carboxyvinyl)-alpha-D-glucosamine + NADPH + H(+) [RHEA:12248]
Member: glutamate racemase (EC 5.1.1.3). Genes: murI (Ser39006_003635, A0A2I5T365)
  L-glutamate = D-glutamate [RHEA:12813]
Member: UDP-N-acetylmuramoyl-L-alanine--D-glutamate ligase (EC 6.3.2.9). Genes: murD (Ser39006_006155, A0A2I5T4F3)
  UDP-N-acetyl-alpha-D-muramoyl-L-alanine + D-glutamate + ATP = UDP-N-acetyl-alpha-D-muramoyl-L-alanyl-D-glutamate + ADP + phosphate + H(+) [RHEA:16429]
Member: UDP-N-acetylglucosamine 1-carboxyvinyltransferase (EC 2.5.1.7). Genes: murA (Ser39006_000440, A0A2I5TDT9)
  phosphoenolpyruvate + UDP-N-acetyl-alpha-D-glucosamine = UDP-N-acetyl-3-O-(1-carboxyvinyl)-alpha-D-glucosamine + phosphate [RHEA:18681]
Member: UDP-N-acetylmuramate--L-alanine ligase (EC 6.3.2.8). Genes: murC (Ser39006_006170, A0A2I5TGQ2)
  UDP-N-acetyl-alpha-D-muramate + L-alanine + ATP = UDP-N-acetyl-alpha-D-muramoyl-L-alanine + ADP + phosphate + H(+) [RHEA:23372]
Member: UDP-N-acetylmuramoyl-L-alanyl-D-glutamate--2,6-diaminopimelate ligase (EC 6.3.2.13). Genes: murE (Ser39006_006140, A0A2I5TGQ7)
  UDP-N-acetyl-alpha-D-muramoyl-L-alanyl-D-glutamate + meso-2,6-diaminopimelate + ATP = UDP-N-acetyl-alpha-D-muramoyl-L-alanyl-gamma-D-glutamyl-meso-2,6-diaminopimelate + ADP + phosphate + H(+) [RHEA:23676]
Member: peptidoglycan glycosyltransferase (EC 2.4.99.28). Genes: mtgA (Ser39006_000360, A0A2I5T1G3), Ser39006_000610 (A0A2I5T1N5), mrcB (Ser39006_008660, A0A2I5T5M1), mrdB (Ser39006_018380, A0A2I5TAK0), ftsW (Ser39006_006160, A0A2I5TGQ5)
  [GlcNAc-(1->4)-Mur2Ac(oyl-L-Ala-gamma-D-Glu-L-Lys-D-Ala-D-Ala)](n)-di-trans,octa-cis-undecaprenyl diphosphate + beta-D-GlcNAc-(1->4)-Mur2Ac(oyl-L-Ala-gamma-D-Glu-L-Lys-D-Ala-D-Ala)-di-trans,octa-cis-undecaprenyl diphosphate = [GlcNAc-(1->4)-Mur2Ac(oyl-L-Ala-gamma-D-Glu-L-Lys-D-Ala-D-Ala)](n+1)-di-trans,octa-cis-undecaprenyl diphosphate + di-trans,octa-cis-undecaprenyl diphosphate + H(+) [RHEA:23708]
Member: UDP-N-acetylmuramoyl-tripeptide--D-alanyl-D-alanine ligase (EC 6.3.2.10). Genes: murF (Ser39006_006145, A0A2I5T4H1)
  D-alanyl-D-alanine + UDP-N-acetyl-alpha-D-muramoyl-L-alanyl-gamma-D-glutamyl-meso-2,6-diaminopimelate + ATP = UDP-N-acetyl-alpha-D-muramoyl-L-alanyl-gamma-D-glutamyl-meso-2,6-diaminopimeloyl-D-alanyl-D-alanine + ADP + phosphate + H(+) [RHEA:28374]
Member: phospho-N-acetylmuramoyl-pentapeptide-transferase (EC 2.7.8.13). Genes: mraY (Ser39006_006150, A0A2I5T4D9)
  UDP-N-acetyl-alpha-D-muramoyl-L-alanyl-gamma-D-glutamyl-meso-2,6-diaminopimeloyl-D-alanyl-D-alanine + di-trans,octa-cis-undecaprenyl phosphate = di-trans,octa-cis-undecaprenyl diphospho-N-acetyl-alpha-D-muramoyl-L-alanyl-D-glutamyl-meso-2,6-diaminopimeloyl-D-alanyl-D-alanine + UMP [RHEA:28386]
Member: undecaprenyldiphospho-muramoylpentapeptide beta-N-acetylglucosaminyltransferase (EC 2.4.1.227). Genes: murG (Ser39006_006165, A0A2I5TGR1)
  di-trans,octa-cis-undecaprenyl diphospho-N-acetyl-alpha-D-muramoyl-L-alanyl-D-glutamyl-meso-2,6-diaminopimeloyl-D-alanyl-D-alanine + UDP-N-acetyl-alpha-D-glucosamine = di-trans,octa-cis-undecaprenyl diphospho-[N-acetyl-alpha-D-glucosaminyl-(1->4)]-N-acetyl-alpha-D-muramoyl-L-alanyl-D-glutamyl-meso-2,6-diaminopimeloyl-D-alanyl-D-alanine + UDP + H(+) [RHEA:31227]
Other members. Genes: Ser39006_011965 (A0A2I5T7B9), mrdA (Ser39006_018375, A0A2I5TAL6), Ser39006_021420 (A0A2I5TC45), ftsI (Ser39006_006135, A0A2I5TGT7), Ser39006_007640 (A0A2I5THH5), Ser39006_012120 (A0A2I5TJR7), mviN (Ser39006_015320, A0A2I5TLE3), Ser39006_016010 (A0A2I5TLR6), Ser39006_018390 (A0A2I5TMY1)
